Organism: Peptoniphilus faecalis. Proteins placed by automatic annotation (unreviewed entries).

Other members. Genes: BIV18_09350 (A0A1U7M1Z7), BIV18_09345 (A0A1U7M203)

Pathway: poly-(R)-3-hydroxybutanoate biosynthesis (biopolymer metabolism) in Peptoniphilus faecalis.
